Organism: Musa acuminata
Source: MapMan bin assignment (PLAZA 5.0)

Genes assigned to this bin (1):
- Ma05_g18680

MapMan bin: Lipid metabolism > fatty acid biosynthesis > acetyl-CoA generation > malonyl-CoA decarboxylase
Identifier: 5.1.2.4
Parent bin: Lipid metabolism > fatty acid biosynthesis > acetyl-CoA generation
